Organism: Magnolia biondii
Source: MapMan bin assignment (PLAZA 5.0)

Genes assigned to this bin (1):
- MBI16_g41806_MAGBIO

MapMan bin: Cell cycle organisation > mitosis and meiosis > metaphase to anaphase transition > Anaphase-Promoting Complex/Cyclosome (APC/C)-dependent ubiquitination > APC/C E3 ubiquitin protein ligase complex > platform subcomplex > component APC4
Identifier: 13.3.3.1.1.1.2
Parent bin: Cell cycle organisation > mitosis and meiosis > metaphase to anaphase transition > Anaphase-Promoting Complex/Cyclosome (APC/C)-dependent ubiquitination > APC/C E3 ubiquitin protein ligase complex > platform subcomplex
